Staphyloxanthin biosynthesis in Jeotgalibaca dankookensis

Class: Carotenoid biosynthesis. Proteins placed by automatic annotation (unreviewed entries).

Other members. Genes: BW727_102016 (A0A1S6IS81)
